L-arginine biosynthesis in Jatrophihabitans endophyticus

Class: Amino-acid biosynthesis. Proteins placed by automatic annotation (unreviewed entries).

Sub-pathway: N(2)-acetyl-L-ornithine from L-glutamate
Step 1 of 4: amino-acid N-acetyltransferase (EC 2.3.1.1); glutamate N-acetyltransferase (EC 2.3.1.35). Genes: argJ (SAMN05443575_2766, A0A1M5MM95)
  L-glutamate + acetyl-CoA = N-acetyl-L-glutamate + CoA + H(+) [RHEA:24292]
  N(2)-acetyl-L-ornithine + L-glutamate = N-acetyl-L-glutamate + L-ornithine [RHEA:15349]
Step 2 of 4: acetylglutamate kinase (EC 2.7.2.8). Genes: argB (SAMN05443575_2767, A0A1M5MM27)
  N-acetyl-L-glutamate + ATP = N-acetyl-L-glutamyl 5-phosphate + ADP [RHEA:14629]
Step 3 of 4: N-acetyl-gamma-glutamyl-phosphate reductase (EC 1.2.1.38). Genes: argC (SAMN05443575_0321, A0A1M5CQX0), argC (SAMN05443575_2765, A0A1M5MM57)
  N-acetyl-L-glutamate 5-semialdehyde + phosphate + NADP(+) = N-acetyl-L-glutamyl 5-phosphate + NADPH + H(+) [RHEA:21588]
Step 4 of 4: acetylornithine transaminase (EC 2.6.1.11). Genes: argD (SAMN05443575_2768, A0A1M5MMP8)
  N(2)-acetyl-L-ornithine + 2-oxoglutarate = N-acetyl-L-glutamate 5-semialdehyde + L-glutamate [RHEA:18049]

Sub-pathway: carbamoyl phosphate from bicarbonate
Step 1 of 1: carbamoyl-phosphate synthase (glutamine-hydrolyzing) (EC 6.3.5.5). Genes: carA (SAMN05443575_2508, A0A1M5LP51)
  hydrogencarbonate + L-glutamine + 2 ATP + H2O = carbamoyl phosphate + L-glutamate + 2 ADP + phosphate + 2 H(+) [RHEA:18633]
  L-glutamine + H2O = L-glutamate + NH4(+) [RHEA:15889]
Step 1 of 1: carbamoyl-phosphate synthase (glutamine-hydrolyzing) (EC 6.3.5.5); carbamoyl-phosphate synthase (ammonia) (EC 6.3.4.16). Genes: carB (SAMN05443575_2509, A0A1M5LPB2)
  hydrogencarbonate + L-glutamine + 2 ATP + H2O = carbamoyl phosphate + L-glutamate + 2 ADP + phosphate + 2 H(+) [RHEA:18633]
  hydrogencarbonate + NH4(+) + 2 ATP = carbamoyl phosphate + 2 ADP + phosphate + 2 H(+) [RHEA:18029]

Sub-pathway: L-arginine from L-ornithine and carbamoyl phosphate
Step 2 of 3: argininosuccinate synthase (EC 6.3.4.5). Genes: argG (SAMN05443575_2771, A0A1M5MMK3)
  L-citrulline + L-aspartate + ATP = 2-(N(omega)-L-arginino)succinate + AMP + diphosphate + H(+) [RHEA:10932]
Step 3 of 3: argininosuccinate lyase (EC 4.3.2.1). Genes: argH (SAMN05443575_2772, A0A1M5MN70)
  2-(N(omega)-L-arginino)succinate = fumarate + L-arginine [RHEA:24020]

Not placed at a step:
Other members. Genes: argR (SAMN05443575_2770, A0A1M5MMV4)
